# Protein homeostasis > ubiquitin-proteasome system > 26S proteasome > 19S regulatory particle

Organism: Cardamine hirsuta
Source: MapMan bin assignment (PLAZA 5.0)

Protein homeostasis > ubiquitin-proteasome system > 26S proteasome > 19S regulatory particle > ATPase components (10):
- CARHR008990
- CARHR036180
- CARHR044050
- CARHR079920
- CARHR110650
- CARHR180990
- CARHR192840
- CARHR192860
- CARHR236780
- CARHR272100

Protein homeostasis > ubiquitin-proteasome system > 26S proteasome > 19S regulatory particle > non-ATPase components (20):
- CARHR004200
- CARHR004210
- CARHR020700
- CARHR028460
- CARHR046430
- CARHR069530
- CARHR085830
- CARHR111150
- CARHR118490
- CARHR126620
- CARHR176400
- CARHR190000
- CARHR203440
- CARHR207480
- CARHR225910
- CARHR232220
- CARHR236240
- CARHR238350
- CARHR278750
- CARHR294350

Identifier: 19.2.5.2
Parent bin: Protein homeostasis > ubiquitin-proteasome system > 26S proteasome
Child terms with annotated genes: Protein homeostasis > ubiquitin-proteasome system > 26S proteasome > 19S regulatory particle > ATPase components (10); Protein homeostasis > ubiquitin-proteasome system > 26S proteasome > 19S regulatory particle > non-ATPase components (20)
